# DNA replication - Ramlibacter tataouinensis
KEGG pathway rta03030
Organism: Ramlibacter tataouinensis (Prokaryotes > Bacteria > Betaproteobacteria > Ramlibacter)
Genes are placed on KEGG's reference pathway by orthology. The organism may not use every step.
Class: Genetic Information Processing > Replication and repair

Genes:
* Rta_00110: exonuclease protein-like protein [K02342; EC 2.7.7.7]
* dnaQ (Rta_18550): Candidate DNA polymerase III epsilon subunit [K02342; EC 2.7.7.7]
* dnaE1 (Rta_15130): Candidate DNA polymerase III alpha subunit, DnaE subfamily [K02337; EC 2.7.7.7]
* dnaX (Rta_23300): Candidate DNA polymerase III, gamma and tau subunits [K02343; EC 2.7.7.7]
* holB (Rta_19830): Candidate DNA polymerase III, delta prime subunit [K02341; EC 2.7.7.7]
* holA (Rta_02330): Candidate DNA polymerase III, delta subunit [K02340; EC 2.7.7.7]
* holC (Rta_19430): Candidate DNA polymerase III, chi subunit [K02339; EC 2.7.7.7]
* dnaN (Rta_00020): Candidate DNA polymerase III sliding clamp subunit [K02338; EC 2.7.7.7]
* dnaB (Rta_24090): Candidate replicative DNA helicase [K02314; EC 5.6.2.3]
* dnaG (Rta_24700): Candidate DNA primase protein DnaG [K02316; EC 2.7.7.101]
* ssb (Rta_02040): Candidate single-stranded DNA-binding protein [K03111]
* rnhA (Rta_23210): Candidate ribonuclease HI [K03469; EC 3.1.26.4]
* rnhB (Rta_17570): Candidate ribonuclease HII [K03470; EC 3.1.26.4]
* polA (Rta_12840): Candidate DNA polymerase I [K02335; EC 2.7.7.7]
* ligC (Rta_20930): Candidate DNA ligase (NAD+) [K01972; EC 6.5.1.2]
